Fatty acid beta-oxidation in Platysteira castanea

Class: Lipid metabolism. Proteins placed by automatic annotation (unreviewed entries).

Member: carnitine O-palmitoyltransferase (EC 2.3.1.21). Genes: Cpt1a (DYACAS_R01302, A0A7K5V2Q1)
  (R)-carnitine + hexadecanoyl-CoA = O-hexadecanoyl-(R)-carnitine + CoA [RHEA:12661]
Member: carnitine O-palmitoyltransferase (EC 2.3.1.21); carnitine O-octanoyltransferase (EC 2.3.1.137). Genes: Cpt2 (DYACAS_R11779, A0A7K5V6S7)
  (R)-carnitine + hexadecanoyl-CoA = O-hexadecanoyl-(R)-carnitine + CoA [RHEA:12661]
  octanoyl-CoA + (R)-carnitine = O-octanoyl-(R)-carnitine + CoA [RHEA:17177]
  4,8-dimethylnonanoyl-CoA + (R)-carnitine = O-4,8-dimethylnonanoyl-(R)-carnitine + CoA [RHEA:44860]
  (5Z)-tetradecenoyl-CoA + (R)-carnitine = O-(5Z)-tetradecenoyl-(R)-carnitine + CoA [RHEA:44852]
  dodecanoyl-CoA + (R)-carnitine = O-dodecanoyl-R-carnitine + CoA [RHEA:40279]
  (R)-carnitine + (9Z)-octadecenoyl-CoA = O-(9Z)-octadecenoyl-(R)-carnitine + CoA [RHEA:44856]
  tetradecanoyl-CoA + (R)-carnitine = O-tetradecanoyl-(R)-carnitine + CoA [RHEA:44832]
  eicosanoyl-CoA + (R)-carnitine = O-eicosanoyl-(R)-carnitine + CoA [RHEA:44844]
  decanoyl-CoA + (R)-carnitine = O-decanoyl-(R)-carnitine + CoA [RHEA:44828]
  (R)-carnitine + octadecanoyl-CoA = O-octadecanoyl-(R)-carnitine + CoA [RHEA:44840]
  (9Z)-tetradecenoyl-CoA + (R)-carnitine = O-(9Z)-tetradecenoyl-(R)-carnitine + CoA [RHEA:44848]
Member: enoyl-CoA hydratase (EC 4.2.1.17); long-chain-3-hydroxyacyl-CoA dehydrogenase (EC 1.1.1.211). Genes: Hadha (DYACAS_R09679, A0A7K5URH0)
  a (3S)-3-hydroxyacyl-CoA = a (2E)-enoyl-CoA + H2O [RHEA:16105]
  a 4-saturated-(3S)-3-hydroxyacyl-CoA = a (3E)-enoyl-CoA + H2O [RHEA:20724]
  (3S)-hydroxyhexadecanoyl-CoA + NAD(+) = 3-oxohexadecanoyl-CoA + NADH + H(+) [RHEA:31159]
  (3S)-hydroxydecanoyl-CoA + NAD(+) = 3-oxodecanoyl-CoA + NADH + H(+) [RHEA:31187]
  (3S)-hydroxyhexadecanoyl-CoA = (2E)-hexadecenoyl-CoA + H2O [RHEA:31163]
  (3S)-hydroxyoctanoyl-CoA + NAD(+) = 3-oxooctanoyl-CoA + NADH + H(+) [RHEA:31195]
  (3S)-3-hydroxydodecanoyl-CoA = (2E)-dodecenoyl-CoA + H2O [RHEA:31075]
  (3S)-hydroxyoctanoyl-CoA = (2E)-octenoyl-CoA + H2O [RHEA:31199]
  (3S)-3-hydroxydodecanoyl-CoA + NAD(+) = 3-oxododecanoyl-CoA + NADH + H(+) [RHEA:31179]
  (3S)-hydroxytetradecanoyl-CoA + NAD(+) = 3-oxotetradecanoyl-CoA + NADH + H(+) [RHEA:31167]
  1'-[1,2-di-(9Z,12Z-octadecadienoyl)-sn-glycero-3-phospho]-3'-[1-(9Z,12Z-octadecadienoyl)-sn-glycero-3-phospho]-glycerol + (9Z)-octadecenoyl-CoA = 1'-[1,2-di-(9Z,12Z-octadecadienoyl)-sn-glycero-3-phospho]-3'-[1-(9Z,12Z-octadecadienoyl)-2-(9Z-octadecenoyl)-sn-glycero-3-phospho]-glycerol + CoA [RHEA:43676]
  1'-[1,2-di-(9Z,12Z-octadecadienoyl)-sn-glycero-3-phospho]-3'-[1-(9Z,12Z-octadecadienoyl)-sn-glycero-3-phospho]-glycerol + (9Z,12Z)-octadecadienoyl-CoA = 1',3'-bis-[1,2-di-(9Z,12Z-octadecadienoyl)-sn-glycero-3-phospho]-glycerol + CoA [RHEA:43672]
  a long-chain (3S)-3-hydroxy fatty acyl-CoA + NAD(+) = a long-chain 3-oxo-fatty acyl-CoA + NADH + H(+) [RHEA:52656]
  1'-[1,2-di-(9Z,12Z-octadecadienoyl)-sn-glycero-3-phospho]-3'-[1-(9Z,12Z-octadecadienoyl)-sn-glycero-3-phospho]-glycerol + hexadecanoyl-CoA = 1'-[1,2-di-(9Z,12Z-octadecadienoyl)-sn-glycero-3-phospho]-3'-[1-(9Z,12Z-octadecadienoyl)-2-hexadecanoyl-sn-glycero-3-phospho]-glycerol + CoA [RHEA:43680]
Member: carnitine O-octanoyltransferase (EC 2.3.1.137). Genes: Crot (DYACAS_R12768, A0A7K5VU82)
  octanoyl-CoA + (R)-carnitine = O-octanoyl-(R)-carnitine + CoA [RHEA:17177]
  4,8-dimethylnonanoyl-CoA + (R)-carnitine = O-4,8-dimethylnonanoyl-(R)-carnitine + CoA [RHEA:44860]
Other members. Genes: Hsd17b4 (DYACAS_R11585, A0A7K5UTV0)
